# Vesicle trafficking > retrograde trafficking > Coat protein I (COPI) coatomer machinery > coat protein complex > cargo adaptor F-subcomplex

Organism: Physcomitrium patens
Source: MapMan bin assignment (MapMan store resource 542)

Vesicle trafficking > retrograde trafficking > Coat protein I (COPI) coatomer machinery > coat protein complex > cargo adaptor F-subcomplex > subunit beta (3):
- pp3c7_8430v3.1
- pp3c6_720v3.1
- pp3c25_10770v3.1

Vesicle trafficking > retrograde trafficking > Coat protein I (COPI) coatomer machinery > coat protein complex > cargo adaptor F-subcomplex > subunit gamma (3):
- pp3c5_5240v3.1
- pp3c16_12310v3.1
- pp3c27_4930v3.1

Vesicle trafficking > retrograde trafficking > Coat protein I (COPI) coatomer machinery > coat protein complex > cargo adaptor F-subcomplex > subunit delta (4):
- pp3c20_16550v3.1
- pp3c23_8750v3.1
- pp3c24_4890v3.1
- pp3c8_9870v3.1

Vesicle trafficking > retrograde trafficking > Coat protein I (COPI) coatomer machinery > coat protein complex > cargo adaptor F-subcomplex > subunit zeta (4):
- pp3c24_8180v3.1
- pp3c8_6980v3.1
- pp3c4_17280v3.1
- pp3c12_7940v3.1

Identifier: 22.2.1.1.4
Parent bin: Vesicle trafficking > retrograde trafficking > Coat protein I (COPI) coatomer machinery > coat protein complex
Child terms with annotated genes: Vesicle trafficking > retrograde trafficking > Coat protein I (COPI) coatomer machinery > coat protein complex > cargo adaptor F-subcomplex > subunit beta (3); Vesicle trafficking > retrograde trafficking > Coat protein I (COPI) coatomer machinery > coat protein complex > cargo adaptor F-subcomplex > subunit gamma (3); Vesicle trafficking > retrograde trafficking > Coat protein I (COPI) coatomer machinery > coat protein complex > cargo adaptor F-subcomplex > subunit delta (4); Vesicle trafficking > retrograde trafficking > Coat protein I (COPI) coatomer machinery > coat protein complex > cargo adaptor F-subcomplex > subunit zeta (4)
